Dimethylallyl diphosphate biosynthesis in Aestuariivirga litoralis

Class: Isoprenoid biosynthesis. Proteins placed by automatic annotation (unreviewed entries).

Sub-pathway: dimethylallyl diphosphate from (2E)-4-hydroxy-3-methylbutenyl diphosphate
Step 1 of 1: 4-hydroxy-3-methylbut-2-enyl diphosphate reductase (EC 1.17.7.4). Genes: ispH (DK847_01810, A0A2W2BS19)
  isopentenyl diphosphate + 2 oxidized [2Fe-2S]-[ferredoxin] + H2O = (2E)-4-hydroxy-3-methylbut-2-enyl diphosphate + 2 reduced [2Fe-2S]-[ferredoxin] + 2 H(+) [RHEA:24488]
  dimethylallyl diphosphate + 2 oxidized [2Fe-2S]-[ferredoxin] + H2O = (2E)-4-hydroxy-3-methylbut-2-enyl diphosphate + 2 reduced [2Fe-2S]-[ferredoxin] + 2 H(+) [RHEA:24825]
